Purine synthesis in Clostridium isatidis DSM 15098
Subsystem of AGORA2 Clostridium isatidis DSM 15098, a genome-scale metabolic model of Clostridium isatidis DSM 15098, version 2.01. It holds 11 reactions and 9 genes.

1. adenylsuccinate lyase (ADSL1r), EC 4.3.2.2
   N6-(1,2-Dicarboxyethyl)-AMP ⇌ AMP + Fumarate  (cytosol)
   Genes: Clostridium_isatidis_DSM_15098__.RAST.CDS.1055

2. adenylosuccinate lyase (ADSL2r), EC 4.3.2.2
   (S)-2-[5-Amino-1-(5-phospho-D-ribosyl)imidazole-4-carboxamido]succinate ⇌ 5-Amino-1-(5-Phospho-D-ribosyl)imidazole-4-carboxamide + Fumarate  (cytosol)
   Genes: Clostridium_isatidis_DSM_15098__.RAST.CDS.1055

3. Phosphoribosylaminoimidazolecarboxamide Formyltransferase (AICART), EC 2.1.2.3
   10-Formyltetrahydrofolate + 5-Amino-1-(5-Phospho-D-ribosyl)imidazole-4-carboxamide ⇌ 5-Formamido-1-(5-phospho-D-ribosyl)imidazole-4-carboxamide + 5,6,7,8-Tetrahydrofolate  (cytosol)
   Genes: Clostridium_isatidis_DSM_15098__.RAST.CDS.881 and Clostridium_isatidis_DSM_15098__.RAST.CDS.881

4. IMP Cyclohydrolase (IMPC), EC 2.1.2.3, 3.5.4.10
   Water + IMP ⇌ 5-Formamido-1-(5-phospho-D-ribosyl)imidazole-4-carboxamide  (cytosol)
   Genes: Clostridium_isatidis_DSM_15098__.RAST.CDS.881 and Clostridium_isatidis_DSM_15098__.RAST.CDS.881

5. Glutamine Phosphoribosyldiphosphate Amidotransferase (GLUPRT), EC 2.4.2.14
   L-glutamine + Water + 5-Phospho-alpha-D-ribose 1-diphosphate → L-glutamate + Diphosphate + 5-Phospho-beta-D-ribosylamine  (cytosol)
   Genes: Clostridium_isatidis_DSM_15098__.RAST.CDS.878

6. phosphoribosylglycinamide synthetase (PRAGS), EC 6.3.4.13
   ATP + Glycine + 5-Phospho-beta-D-ribosylamine → ADP + N1-(5-Phospho-D-ribosyl)glycinamide + proton + hydrogenphosphate  (cytosol)
   Genes: Clostridium_isatidis_DSM_15098__.RAST.CDS.882

7. phosphoribosylglycinamide formyltransferase, irreversible (GARFTi), EC 2.1.2.2
   10-Formyltetrahydrofolate + N1-(5-Phospho-D-ribosyl)glycinamide → N2-Formyl-N1-(5-phospho-D-ribosyl)glycinamide + proton + 5,6,7,8-Tetrahydrofolate  (cytosol)
   Genes: Clostridium_isatidis_DSM_15098__.RAST.CDS.880

8. Phosphoribosylformylglycinamidine Synthase (PRFGS), EC 6.3.5.3
   ATP + N2-Formyl-N1-(5-phospho-D-ribosyl)glycinamide + L-glutamine + Water → ADP + 2-(Formamido)-N1-(5-phospho-D-ribosyl)acetamidine + L-glutamate + proton + hydrogenphosphate  (cytosol)
   Genes: Clostridium_isatidis_DSM_15098__.RAST.CDS.876 and unknown gene and Clostridium_isatidis_DSM_15098__.RAST.CDS.876

9. phosphoribosylaminoimidazole synthase (PRAIS), EC 6.3.3.1
   ATP + 2-(Formamido)-N1-(5-phospho-D-ribosyl)acetamidine → ADP + 5-amino-1-(5-phospho-D-ribosyl)imidazole + 2 proton + hydrogenphosphate  (cytosol)
   Genes: Clostridium_isatidis_DSM_15098__.RAST.CDS.879

10. Phosphoribosylaminoimidazole carboxylase (AIRC4), EC 4.1.1.21
   5-amino-1-(5-phospho-D-ribosyl)imidazole + ATP + Bicarbonate → 5-amino-1-(5-phospho-D-ribosyl)imidazole-4-carboxylate + ADP + proton + hydrogenphosphate  (cytosol)
   Genes: unknown gene and Clostridium_isatidis_DSM_15098__.RAST.CDS.877

11. phosphoribosylaminoimidazolesuccinocarboxamide synthase (PRASCSi), EC 6.3.2.6
   5-amino-1-(5-phospho-D-ribosyl)imidazole-4-carboxylate + L-aspartate + ATP → (S)-2-[5-Amino-1-(5-phospho-D-ribosyl)imidazole-4-carboxamido]succinate + ADP + proton + hydrogenphosphate  (cytosol)
   Genes: Clostridium_isatidis_DSM_15098__.RAST.CDS.875

Genes: Clostridium_isatidis_DSM_15098__.RAST.CDS.1055, Clostridium_isatidis_DSM_15098__.RAST.CDS.881, Clostridium_isatidis_DSM_15098__.RAST.CDS.877, Clostridium_isatidis_DSM_15098__.RAST.CDS.880, Clostridium_isatidis_DSM_15098__.RAST.CDS.878, Clostridium_isatidis_DSM_15098__.RAST.CDS.882, Clostridium_isatidis_DSM_15098__.RAST.CDS.879, Clostridium_isatidis_DSM_15098__.RAST.CDS.875, Clostridium_isatidis_DSM_15098__.RAST.CDS.876